Protein glycosylation in Fundulus heteroclitus

Class: Protein modification. Proteins placed by automatic annotation (unreviewed entries).

Member: alpha-1,3-mannosyl-glycoprotein 2-beta-N-acetylglucosaminyltransferase (EC 2.4.1.101). Genes: ENSFHEG00000005560.1 (A0A147AG84), ENSFHEG00000021533.1 (A0A3Q2R0D0)
  N(4)-(alpha-D-Man-(1->3)-[alpha-D-Man-(1->3)-[alpha-D-Man-(1->6)]-alpha-D-Man-(1->6)]-beta-D-Man-(1->4)-beta-D-GlcNAc-(1->4)-beta-D-GlcNAc)-L-asparaginyl-[protein] (N-glucan mannose isomer 5A1,2) + UDP-N-acetyl-alpha-D-glucosamine = N(4)-{beta-D-GlcNAc-(1->2)-alpha-D-Man-(1->3)-[alpha-D-Man-(1->3)-[alpha-D-Man-(1->6)]-alpha-D-Man-(1->6)]-beta-D-Man-(1->4)-beta-D-GlcNAc-(1->4)-beta-D-GlcNAc}-L-asparaginyl-[protein] + UDP + H(+) [RHEA:11456]
Member: D-ribitol-5-phosphate cytidylyltransferase (EC 2.7.7.40). Genes: ENSFHEG00000009352.1 (A0A3Q2QGH8)
  D-ribitol 5-phosphate + CTP + H(+) = CDP-L-ribitol + diphosphate [RHEA:12456]
  D-ribulose 5-phosphate + CTP + H(+) = CDP-D-ribulose + diphosphate [RHEA:53612]
  D-ribose 5-phosphate + CTP + H(+) = CDP-D-ribose + diphosphate [RHEA:53872]
Member: glycoprotein 6-alpha-L-fucosyltransferase (EC 2.4.1.68). Genes: ENSFHEG00000003670.1 (A0A3Q2ST03)
  N(4)-{beta-D-GlcNAc-(1->2)-alpha-D-Man-(1->3)-[beta-D-GlcNAc-(1->2)-alpha-D-Man-(1->6)]-beta-D-Man-(1->4)-beta-D-GlcNAc-(1->4)-beta-D-GlcNAc}-L-asparaginyl-[protein] + GDP-beta-L-fucose = an N(4)-{beta-D-GlcNAc-(1->2)-alpha-D-Man-(1->3)-[beta-D-GlcNAc-(1->2)-alpha-D-Man-(1->6)]-beta-D-Man-(1->4)-beta-D-GlcNAc-(1->4)-[alpha-L-Fuc-(1->6)]-beta-D-GlcNAc}-L-asparaginyl-[protein] + GDP + H(+) [RHEA:12985]
Member: UDP-N-acetylglucosamine--dolichyl-phosphate N-acetylglucosaminephosphotransferase (EC 2.7.8.15). Genes: ENSFHEG00000003447.1 (A0A3Q2NTP4)
  a di-trans,poly-cis-dolichyl phosphate + UDP-N-acetyl-alpha-D-glucosamine = an N-acetyl-alpha-D-glucosaminyl-diphospho-di-trans,poly-cis-dolichol + UMP [RHEA:13289]
Member: dolichyldiphosphatase (EC 3.6.1.43). Genes: ENSFHEG00000022112.1 (A0A3Q2UQ11)
  a di-trans,poly-cis-dolichyl diphosphate + H2O = a di-trans,poly-cis-dolichyl phosphate + phosphate + H(+) [RHEA:14385]
Member: xylosylprotein 4-beta-galactosyltransferase (EC 2.4.1.133). Genes: ENSFHEG00000011096.1 (A0A146ZQ46)
  3-O-(beta-D-xylosyl)-L-seryl-[protein] + UDP-alpha-D-galactose = 3-O-(beta-D-galactosyl-(1->4)-beta-D-xylosyl)-L-seryl-[protein] + UDP + H(+) [RHEA:15297]
Member: N-acetylgalactosaminide beta-1,3-galactosyltransferase (EC 2.4.1.122). Genes: ENSFHEG00000013338.1 (A0A146VCW4), ENSFHEG00000023416.1 (A0A3Q2NMF1), ENSFHEG00000018098.1 (A0A3Q2PTG7)
  an N-acetyl-alpha-D-galactosaminyl derivative + UDP-alpha-D-galactose = a beta-D-galactosyl-(1->3)-N-acetyl-alpha-D-galactosaminyl derivative + UDP + H(+) [RHEA:15621]
Member: alpha-1,6-mannosyl-glycoprotein 6-beta-N-acetylglucosaminyltransferase (EC 2.4.1.155). Genes: ENSFHEG00000011108.1 (A0A147AI28), ENSFHEG00000002100.1 (A0A3Q2NQI3), ENSFHEG00000003376.1 (A0A3Q2NTJ3), ENSFHEG00000016171.1 (A0A3Q2PML1), ENSFHEG00000019020.1 (A0A3Q2PVH0)
  N(4)-{beta-D-GlcNAc-(1->2)-[beta-D-GlcNAc-(1->4)]-alpha-D-Man-(1->3)-[beta-D-GlcNAc-(1->2)-alpha-D-Man-(1->6)]-beta-D-Man-(1->4)-beta-D-GlcNAc-(1->4)-beta-D-GlcNAc}-L-asparaginyl-[protein] + UDP-N-acetyl-alpha-D-glucosamine = N(4)-{beta-D-GlcNAc-(1->2)-[beta-D-GlcNAc-(1->4)]-alpha-D-Man-(1->3)-[beta-D-GlcNAc-(1->2)-[beta-D-GlcNAc-(1->6)]-alpha-D-Man-(1->6)]-beta-D-Man-(1->4)-beta-D-GlcNAc-(1->4)-beta-D-GlcNAc}-L-asparaginyl-[protein] + UDP + H(+) [RHEA:16921]
Member: dolichyl-phosphate-mannose--protein mannosyltransferase (EC 2.4.1.109). Genes: ENSFHEG00000018178.1 (A0A3Q2PSI9), ENSFHEG00000008348.1 (A0A3Q2T130)
  a di-trans,poly-cis-dolichyl beta-D-mannosyl phosphate + L-seryl-[protein] = 3-O-(alpha-D-mannosyl)-L-seryl-[protein] + a di-trans,poly-cis-dolichyl phosphate + H(+) [RHEA:17377]
  a di-trans,poly-cis-dolichyl beta-D-mannosyl phosphate + L-threonyl-[protein] = 3-O-(alpha-D-mannosyl)-L-threonyl-[protein] + a di-trans,poly-cis-dolichyl phosphate + H(+) [RHEA:53396]
Member: N-acetyllactosamine synthase (EC 2.4.1.90). Genes: ENSFHEG00000008536.1 (A0A146P5C3), ENSFHEG00000004495.1 (A0A147AR60), ENSFHEG00000017678.1 (A0A147B0F4), ENSFHEG00000003923.1 (A0A3Q2NVG6)
  N-acetyl-D-glucosamine + UDP-alpha-D-galactose = beta-D-galactosyl-(1->4)-N-acetyl-D-glucosamine + UDP + H(+) [RHEA:17745]
Member: N-acetyllactosamine synthase (EC 2.4.1.90); neolactotriaosylceramide beta-1,4-galactosyltransferase (EC 2.4.1.275); beta-N-acetylglucosaminylglycopeptide beta-1,4-galactosyltransferase (EC 2.4.1.38). Genes: ENSFHEG00000020958.1 (A0A3Q2Q001)
  N-acetyl-D-glucosamine + UDP-alpha-D-galactose = beta-D-galactosyl-(1->4)-N-acetyl-D-glucosamine + UDP + H(+) [RHEA:17745]
  a beta-D-GlcNAc-(1->3)-beta-D-Gal-(1->4)-beta-D-Glc-(1<->1)-Cer(d18:1(4E)) + UDP-alpha-D-galactose = a neolactoside nLc4Cer(d18:1(4E)) + UDP + H(+) [RHEA:31499]
  an N-acetyl-beta-D-glucosaminyl derivative + UDP-alpha-D-galactose = a beta-D-galactosyl-(1->4)-N-acetyl-beta-D-glucosaminyl derivative + UDP + H(+) [RHEA:22932]
  a beta-D-glucosylceramide + UDP-alpha-D-galactose = a beta-D-galactosyl-(1->4)-beta-D-glucosyl-(1<->1)-ceramide + UDP + H(+) [RHEA:62552]
  a neolactoside IV(3)-beta-GlcNAc-nLc4Cer + UDP-alpha-D-galactose = a neolactoside nLc6Cer + UDP + H(+) [RHEA:62548]
Member: N-acetylglucosaminyl-proteoglycan 4-beta-glucuronosyltransferase (EC 2.4.1.225); glucuronosyl-N-acetylglucosaminyl-proteoglycan 4-alpha-N-acetylglucosaminyltransferase (EC 2.4.1.224). Genes: ENSFHEG00000008450.1 (A0A146SHU1), ENSFHEG00000019733.1 (A0A147AVU6), ENSFHEG00000004175.1 (A0A3Q2NVF4), ENSFHEG00000014457.1 (A0A3Q2PJX2)
  3-O-{alpha-D-GlcNAc-[(1->4)-beta-D-GlcA-(1->4)-alpha-D-GlcNAc](n)-(1->4)-beta-D-GlcA-(1->3)-beta-D-Gal-(1->3)-beta-D-Gal-(1->4)-beta-D-Xyl}-L-seryl-[protein] + UDP-alpha-D-glucuronate = 3-O-{[(1->4)-beta-D-GlcA-(1->4)-alpha-D-GlcNAc](n+1)-(1->4)-beta-D-GlcA-(1->3)-beta-D-Gal-(1->3)-beta-D-Gal-(1->4)-beta-D-Xyl}-L-seryl-[protein] + UDP + H(+) [RHEA:20908]
  3-O-{[(1->4)-beta-D-GlcA-(1->4)-alpha-D-GlcNAc](n)-(1->4)-beta-D-GlcA-(1->3)-beta-D-Gal-(1->3)-beta-D-Gal-(1->4)-beta-D-Xyl}-L-seryl-[protein] + UDP-N-acetyl-alpha-D-glucosamine = 3-O-{alpha-D-GlcNAc-[(1->4)-beta-D-GlcA-(1->4)-alpha-D-GlcNAc](n)-(1->4)-beta-D-GlcA-(1->3)-beta-D-Gal-(1->3)-beta-D-Gal-(1->4)-beta-D-Xyl}-L-seryl-[protein] + UDP + H(+) [RHEA:16213]
Member: dolichyl-phosphate beta-D-mannosyltransferase (EC 2.4.1.83). Genes: ENSFHEG00000013879.1 (A0A3Q2QPG4)
  a di-trans,poly-cis-dolichyl phosphate + GDP-alpha-D-mannose = a di-trans,poly-cis-dolichyl beta-D-mannosyl phosphate + GDP [RHEA:21184]
Member: dolichyl-diphosphooligosaccharide--protein glycotransferase (EC 2.4.99.18). Genes: ENSFHEG00000009839.1 (A0A3Q2P859), ENSFHEG00000014132.1 (A0A3Q2PJQ4), ENSFHEG00000008358.1 (A0A3Q2QEZ7)
  a di-trans,poly-cis-dolichyl diphosphooligosaccharide + L-asparaginyl-[protein] = N(4)-(oligosaccharide-(1->4)-N-acetyl-beta-D-glucosaminyl-(1->4)-N-acetyl-beta-D-glucosaminyl)-L-asparaginyl-[protein] + a di-trans,poly-cis-dolichyl diphosphate + H(+) [RHEA:22980]
Member: galactosylgalactosylxylosylprotein 3-beta-glucuronosyltransferase (EC 2.4.1.135). Genes: ENSFHEG00000016761.1 (A0A146Y4C5), ENSFHEG00000000875.1 (A0A146Z4Z1), ENSFHEG00000013973.1 (A0A147A747), ENSFHEG00000018781.1 (A0A3Q2PVA8)
  3-O-(beta-D-galactosyl-(1->3)-beta-D-galactosyl-(1->4)-beta-D-xylosyl)-L-seryl-[protein] + UDP-alpha-D-glucuronate = 3-O-(beta-D-GlcA-(1->3)-beta-D-Gal-(1->3)-beta-D-Gal-(1->4)-beta-D-Xyl)-L-seryl-[protein] + UDP + H(+) [RHEA:24168]
Member: GDP-Man:Man2GlcNAc2-PP-dolichol alpha-1,6-mannosyltransferase (EC 2.4.1.257); GDP-Man:Man1GlcNAc2-PP-dolichol alpha-1,3-mannosyltransferase (EC 2.4.1.132). Genes: ENSFHEG00000014605.1 (A0A3Q2PK09)
  an alpha-D-Man-(1->3)-beta-D-Man-(1->4)-beta-D-GlcNAc-(1->4)-alpha-D-GlcNAc-diphospho-di-trans,poly-cis-dolichol + GDP-alpha-D-mannose = an alpha-D-Man-(1->3)-[alpha-D-Man-(1->6)]-beta-D-Man-(1->4)-beta-D-GlcNAc-(1->4)-alpha-D-GlcNAc-diphospho-di-trans,poly-cis-dolichol + GDP + H(+) [RHEA:29519]
  a beta-D-Man-(1->4)-beta-D-GlcNAc-(1->4)-alpha-D-GlcNAc-diphospho-di-trans,poly-cis-dolichol + GDP-alpha-D-mannose = an alpha-D-Man-(1->3)-beta-D-Man-(1->4)-beta-D-GlcNAc-(1->4)-alpha-D-GlcNAc-diphospho-di-trans,poly-cis-dolichol + GDP + H(+) [RHEA:29515]
  a beta-D-Man-(1->4)-beta-D-GlcNAc-(1->4)-alpha-D-GlcNAc-diphospho-di-trans,poly-cis-dolichol + GDP-alpha-D-mannose = an alpha-D-Man-(1->6)-beta-D-Man-(1->4)-beta-D-GlcNAc-(1->4)-alpha-D-GlcNAc-diphospho-di-trans,poly-cis-dolichol + GDP + H(+) [RHEA:79023]
  an alpha-D-Man-(1->6)-beta-D-Man-(1->4)-beta-D-GlcNAc-(1->4)-alpha-D-GlcNAc-diphospho-di-trans,poly-cis-dolichol + GDP-alpha-D-mannose = an alpha-D-Man-(1->3)-[alpha-D-Man-(1->6)]-beta-D-Man-(1->4)-beta-D-GlcNAc-(1->4)-alpha-D-GlcNAc-diphospho-di-trans,poly-cis-dolichol + GDP + H(+) [RHEA:79027]
Member: GDP-Man:Man2GlcNAc2-PP-dolichol alpha-1,6-mannosyltransferase (EC 2.4.1.257); GDP-Man:Man1GlcNAc2-PP-dolichol alpha-1,3-mannosyltransferase (EC 2.4.1.132). Genes: ENSFHEG00000014605.1 (A0A3Q2QS59)
  an alpha-D-Man-(1->3)-beta-D-Man-(1->4)-beta-D-GlcNAc-(1->4)-alpha-D-GlcNAc-diphospho-di-trans,poly-cis-dolichol + GDP-alpha-D-mannose = an alpha-D-Man-(1->3)-[alpha-D-Man-(1->6)]-beta-D-Man-(1->4)-beta-D-GlcNAc-(1->4)-alpha-D-GlcNAc-diphospho-di-trans,poly-cis-dolichol + GDP + H(+) [RHEA:29519]
  a beta-D-Man-(1->4)-beta-D-GlcNAc-(1->4)-alpha-D-GlcNAc-diphospho-di-trans,poly-cis-dolichol + GDP-alpha-D-mannose = an alpha-D-Man-(1->3)-beta-D-Man-(1->4)-beta-D-GlcNAc-(1->4)-alpha-D-GlcNAc-diphospho-di-trans,poly-cis-dolichol + GDP + H(+) [RHEA:29515]
  an alpha-D-Man-(1->6)-beta-D-Man-(1->4)-beta-D-GlcNAc-(1->4)-alpha-D-GlcNAc-diphospho-di-trans,poly-cis-dolichol + GDP-alpha-D-mannose = an alpha-D-Man-(1->3)-[alpha-D-Man-(1->6)]-beta-D-Man-(1->4)-beta-D-GlcNAc-(1->4)-alpha-D-GlcNAc-diphospho-di-trans,poly-cis-dolichol + GDP + H(+) [RHEA:79027]
  a beta-D-Man-(1->4)-beta-D-GlcNAc-(1->4)-alpha-D-GlcNAc-diphospho-di-trans,poly-cis-dolichol + GDP-alpha-D-mannose = an alpha-D-Man-(1->6)-beta-D-Man-(1->4)-beta-D-GlcNAc-(1->4)-alpha-D-GlcNAc-diphospho-di-trans,poly-cis-dolichol + GDP + H(+) [RHEA:79023]
Member: GDP-Man:Man3GlcNAc2-PP-dolichol alpha-1,2-mannosyltransferase (EC 2.4.1.131). Genes: ENSFHEG00000001781.1 (A0A146P5B1), ALG11 (A0A3Q2PZI5)
  an alpha-D-Man-(1->3)-[alpha-D-Man-(1->6)]-beta-D-Man-(1->4)-beta-D-GlcNAc-(1->4)-alpha-D-GlcNAc-diphospho-di-trans,poly-cis-dolichol + 2 GDP-alpha-D-mannose = an alpha-D-Man-(1->2)-alpha-D-Man-(1->2)-alpha-D-Man-(1->3)-[alpha-D-Man-(1->6)]-beta-D-Man-(1->4)-beta-D-GlcNAc-(1->4)-alpha-D-GlcNAc-diphospho-di-trans,poly-cis-dolichol + 2 GDP + 2 H(+) [RHEA:29523]
Member: dolichyl-P-Man:Man5GlcNAc2-PP-dolichol alpha-1,3-mannosyltransferase (EC 2.4.1.258). Genes: ENSFHEG00000020264.1 (A0A3Q2PWN7)
  an alpha-D-Man-(1->2)-alpha-D-Man-(1->2)-alpha-D-Man-(1->3)-[alpha-D-Man-(1->6)]-beta-D-Man-(1->4)-beta-D-GlcNAc-(1->4)-alpha-D-GlcNAc-diphospho-di-trans,poly-cis-dolichol + a di-trans,poly-cis-dolichyl beta-D-mannosyl phosphate = an alpha-D-Man-(1->2)-alpha-D-Man-(1->2)-alpha-D-Man-(1->3)-[alpha-D-Man-(1->3)-alpha-D-Man-(1->6)]-beta-D-Man-(1->4)-beta-D-GlcNAc-(1->4)-alpha-D-GlcNAc-diphospho-di-trans,poly-cis-dolichol + a di-trans,poly-cis-dolichyl phosphate + H(+) [RHEA:29527]
Member: dolichyl-P-Man:Man7GlcNAc2-PP-dolichol alpha-1,6-mannosyltransferase (EC 2.4.1.260). Genes: ENSFHEG00000007115.1 (A0A3Q2QD30)
  an alpha-D-Man-(1->2)-alpha-D-Man-(1->2)-alpha-D-Man-(1->3)-[alpha-D-Man-(1->2)-alpha-D-Man-(1->3)-alpha-D-Man-(1->6)]-beta-D-Man-(1->4)-beta-D-GlcNAc-(1->4)-alpha-D-GlcNAc-diphospho-di-trans,poly-cis-dolichol + a di-trans,poly-cis-dolichyl beta-D-mannosyl phosphate = an alpha-D-Man-(1->2)-alpha-D-Man-(1->2)-alpha-D-Man-(1->3)-[alpha-D-Man-(1->2)-alpha-D-Man-(1->3)-[alpha-D-Man-(1->6)]-alpha-D-Man-(1->6)]-beta-D-Man-(1->4)-beta-D-GlcNAc-(1->4)-alpha-D-GlcNAc-diphospho-di-trans,poly-cis-dolichol + a di-trans,poly-cis-dolichyl phosphate + H(+) [RHEA:29535]
Member: dolichyl-P-Glc:Man9GlcNAc2-PP-dolichol alpha-1,3-glucosyltransferase (EC 2.4.1.267). Genes: ENSFHEG00000001403.1 (A0A3Q2Q522)
  an alpha-D-Man-(1->2)-alpha-D-Man-(1->2)-alpha-D-Man-(1->3)-[alpha-D-Man-(1->2)-alpha-D-Man-(1->3)-[alpha-D-Man-(1->2)-alpha-D-Man-(1->6)]-alpha-D-Man-(1->6)]-beta-D-Man-(1->4)-beta-D-GlcNAc-(1->4)-alpha-D-GlcNAc-diphospho-di-trans,poly-cis-dolichol + a di-trans,poly-cis-dolichyl beta-D-glucosyl phosphate = an alpha-D-Glc-(1->3)-alpha-D-Man-(1->2)-alpha-D-Man-(1->2)-alpha-D-Man-(1->3)-[alpha-D-Man-(1->2)-alpha-D-Man-(1->3)-[alpha-D-Man-(1->2)-alpha-D-Man-(1->6)]-alpha-D-Man-(1->6)]-beta-D-Man-(1->4)-beta-D-GlcNAc-(1->4)-alpha-D-GlcNAc-diphospho-di-trans,poly-cis-dolichol + a di-trans,poly-cis-dolichyl phosphate + H(+) [RHEA:30635]
Member: glucosylceramide beta-1,4-galactosyltransferase (EC 2.4.1.274). Genes: ENSFHEG00000022808.1 (A0A3Q2Q4B4)
  a beta-D-glucosyl-(1<->1')-N-acylsphing-4-enine + UDP-alpha-D-galactose = a beta-D-Gal-(1->4)-beta-D-Glc-(1<->1)-Cer(d18:1(4E)) + UDP + H(+) [RHEA:31495]
Member: protein O-mannose beta-1,4-N-acetylglucosaminyltransferase (EC 2.4.1.312). Genes: ENSFHEG00000007314.1 (A0A3Q2QE19)
  3-O-(alpha-D-mannosyl)-L-threonyl-[protein] + UDP-N-acetyl-alpha-D-glucosamine = 3-O-(N-acetyl-beta-D-glucosaminyl-(1->4)-alpha-D-mannosyl)-L-threonyl-[protein] + UDP + H(+) [RHEA:37663]
Member. Genes: ENSFHEG00000021432.1 (A0A3Q2R075)
  3-O-[beta-D-Xyl-(1->4)-Rib-ol-P-Rib-ol-P-3-beta-D-GalNAc-(1->3)-beta-D-GlcNAc-(1->4)-(O-6-P-alpha-D-Man)]-Thr-[protein] + UDP-alpha-D-glucuronate = 3-O-[beta-D-GlcA-(1->3)-beta-D-Xyl-(1->4)-Rib-ol-P-Rib-ol-P-3-beta-D-GalNAc-(1->3)-beta-D-GlcNAc-(1->4)-(O-6-P-alpha-D-Man)]-Thr-[protein] + UDP + H(+) [RHEA:46860]
Member: polypeptide N-acetylgalactosaminyltransferase (EC 2.4.1.41). Genes: ENSFHEG00000023100.1 (A0A147A5G7), ENSFHEG00000000747.1 (A0A147AM81), ENSFHEG00000010338.1 (A0A3Q2P9R5), ENSFHEG00000016262.1 (A0A3Q2PMK8), ENSFHEG00000018176.1 (A0A3Q2QVW7), ENSFHEG00000019328.1 (A0A3Q2QXB1)
  L-threonyl-[protein] + UDP-N-acetyl-alpha-D-galactosamine = a 3-O-[N-acetyl-alpha-D-galactosaminyl]-L-threonyl-[protein] + UDP + H(+) [RHEA:52424]
  L-seryl-[protein] + UDP-N-acetyl-alpha-D-galactosamine = a 3-O-[N-acetyl-alpha-D-galactosaminyl]-L-seryl-[protein] + UDP + H(+) [RHEA:23956]
Member: ditrans,polycis-polyprenyl diphosphate synthase [(2E,6E)-farnesyl diphosphate specific] (EC 2.5.1.87). Genes: ENSFHEG00000014833.1 (A0A3Q2PKM2), ENSFHEG00000023095.1 (A0A3Q2R4J5)
  n isopentenyl diphosphate + (2E,6E)-farnesyl diphosphate = a di-trans,poly-cis-polyprenyl diphosphate + n diphosphate [RHEA:53008]
Member: D-ribitol-5-phosphate cytidylyltransferase (EC 2.7.7.40). Genes: ENSFHEG00000009352.1 (A0A3Q2P8I2)
  D-ribose 5-phosphate + CTP + H(+) = CDP-D-ribose + diphosphate [RHEA:53872]
  D-ribitol 5-phosphate + CTP + H(+) = CDP-L-ribitol + diphosphate [RHEA:12456]
  D-ribulose 5-phosphate + CTP + H(+) = CDP-D-ribulose + diphosphate [RHEA:53612]
Member. Genes: ENSFHEG00000013884.1 (A0A3Q2QPD0)
  3-O-(alpha-D-mannosyl)-L-threonyl-[protein] + UDP-N-acetyl-alpha-D-glucosamine = 3-O-(N-acetyl-beta-D-glucosaminyl-(1->2)-alpha-D-mannosyl)-L-threonyl-[protein] + UDP + H(+) [RHEA:54128]
Member. Genes: ENSFHEG00000010936.1 (A0A3Q2PB81)
  an N-acetyl-alpha-neuraminyl-(2->3)-beta-D-galactosyl-(1->4)-N-acetyl-beta-D-glucosaminyl derivative + GDP-beta-L-fucose = an alpha-Neu5Ac-(2->3)-beta-D-Gal-(1->4)-[alpha-L-Fuc-(1->3)]-beta-D-GlcNAc derivative + GDP + H(+) [RHEA:56076]
Member: 4-galactosyl-N-acetylglucosaminide 3-alpha-L-fucosyltransferase (EC 2.4.1.152). Genes: ENSFHEG00000010159.1 (A0A3Q2P8M4)
  an N-acetyl-alpha-neuraminyl-(2->3)-beta-D-galactosyl-(1->4)-N-acetyl-beta-D-glucosaminyl derivative + GDP-beta-L-fucose = an alpha-Neu5Ac-(2->3)-beta-D-Gal-(1->4)-[alpha-L-Fuc-(1->3)]-beta-D-GlcNAc derivative + GDP + H(+) [RHEA:56076]
  a beta-D-galactosyl-(1->4)-N-acetyl-beta-D-glucosaminyl derivative + GDP-beta-L-fucose = a beta-D-galactosyl-(1->4)-[alpha-L-fucosyl-(1->3)]-N-acetyl-beta-D-glucosaminyl derivative + GDP + H(+) [RHEA:14257]
  a neolactoside nLc4Cer + GDP-beta-L-fucose = a neolactoside III(3)-alpha-Fuc-nLc4Cer + GDP + H(+) [RHEA:48376]
  an alpha-Neu5Ac-(2->3)-beta-D-Gal-(1->4)-beta-D-GlcNAc-(1->3)-beta-D-Gal-(1->4)-beta-D-GlcNAc derivative + GDP-beta-L-fucose = an alpha-Neu5Ac-(2->3)-beta-D-Gal-(1->4)-beta-D-GlcNAc-(1->3)-beta-D-Gal-(1->4)-[alpha-L-Fuc-(1->3)]-beta-D-GlcNAc derivative + GDP + H(+) [RHEA:68044]
  alpha-D-galactosyl-(1->3)-beta-D-galactosyl-(1->4)-N-acetyl-beta-D-glucosaminyl-(1->3)-beta-D-galactosyl-(1->4)-beta-D-glucosyl-(1<->1')-ceramide + GDP-beta-L-fucose = a neolactoside IV(3)-alpha-Gal,III(3)-alpha-Fuc-nLc4Cer + GDP + H(+) [RHEA:48380]
  beta-D-Gal-(1->4)-beta-D-GlcNAc-(1->3)-beta-D-Gal-(1->4)-D-Glc + GDP-beta-L-fucose = beta-D-Gal-(1->4)-[alpha-L-Fuc-(1->3)]-beta-D-GlcNAc-(1->3)-beta-D-Gal-(1->4)-D-Glc + GDP + H(+) [RHEA:77187]
  an alpha-L-Fuc-(1->2)-beta-D-Gal-(1->4)-beta-D-GlcNAc derivative + GDP-beta-L-fucose = an alpha-L-Fuc-(1->2)-beta-D-Gal-(1->4)-[alpha-L-Fuc-(1->3)]-beta-D-GlcNAc derivative + GDP + H(+) [RHEA:77191]
  alpha-N-glycoloylneuraminosyl-(2->3)-beta-D-galactosyl-(1->4)-N-acetyl-beta-D-glucosaminyl-(1->3)-beta-D-galactosyl-(1->4)-N-acetyl-beta-D-glucosaminyl-(1->3)-beta-D-galactosyl-(1->4)-beta-D-glucosyl-(1<->1')-ceramide + GDP-beta-L-fucose = alpha-N-glycoloylneuraminosyl-(2->3)-beta-D-galactosyl-(1->4)-N-acetyl-beta-D-glucosaminyl-(1->3)-beta-D-galactosyl-(1->4)-[alpha-L-fucosyl-(1->3)]-N-acetyl-beta-D-glucosaminyl-(1->3)-beta-D-galactosyl-(1->4)-beta-D-glucosyl-(1<->1')-ceramide + GDP + H(+) [RHEA:48388]
Member: 4-galactosyl-N-acetylglucosaminide 3-alpha-L-fucosyltransferase (EC 2.4.1.152). Genes: ENSFHEG00000010159.1 (A0A3Q2QJ21)
  an N-acetyl-alpha-neuraminyl-(2->3)-beta-D-galactosyl-(1->4)-N-acetyl-beta-D-glucosaminyl derivative + GDP-beta-L-fucose = an alpha-Neu5Ac-(2->3)-beta-D-Gal-(1->4)-[alpha-L-Fuc-(1->3)]-beta-D-GlcNAc derivative + GDP + H(+) [RHEA:56076]
  a beta-D-galactosyl-(1->4)-N-acetyl-beta-D-glucosaminyl derivative + GDP-beta-L-fucose = a beta-D-galactosyl-(1->4)-[alpha-L-fucosyl-(1->3)]-N-acetyl-beta-D-glucosaminyl derivative + GDP + H(+) [RHEA:14257]
  an alpha-Neu5Ac-(2->3)-beta-D-Gal-(1->4)-beta-D-GlcNAc-(1->3)-beta-D-Gal-(1->4)-beta-D-GlcNAc derivative + GDP-beta-L-fucose = an alpha-Neu5Ac-(2->3)-beta-D-Gal-(1->4)-beta-D-GlcNAc-(1->3)-beta-D-Gal-(1->4)-[alpha-L-Fuc-(1->3)]-beta-D-GlcNAc derivative + GDP + H(+) [RHEA:68044]
  a neolactoside nLc4Cer + GDP-beta-L-fucose = a neolactoside III(3)-alpha-Fuc-nLc4Cer + GDP + H(+) [RHEA:48376]
  alpha-D-galactosyl-(1->3)-beta-D-galactosyl-(1->4)-N-acetyl-beta-D-glucosaminyl-(1->3)-beta-D-galactosyl-(1->4)-beta-D-glucosyl-(1<->1')-ceramide + GDP-beta-L-fucose = a neolactoside IV(3)-alpha-Gal,III(3)-alpha-Fuc-nLc4Cer + GDP + H(+) [RHEA:48380]
  alpha-N-glycoloylneuraminosyl-(2->3)-beta-D-galactosyl-(1->4)-N-acetyl-beta-D-glucosaminyl-(1->3)-beta-D-galactosyl-(1->4)-N-acetyl-beta-D-glucosaminyl-(1->3)-beta-D-galactosyl-(1->4)-beta-D-glucosyl-(1<->1')-ceramide + GDP-beta-L-fucose = alpha-N-glycoloylneuraminosyl-(2->3)-beta-D-galactosyl-(1->4)-N-acetyl-beta-D-glucosaminyl-(1->3)-beta-D-galactosyl-(1->4)-[alpha-L-fucosyl-(1->3)]-N-acetyl-beta-D-glucosaminyl-(1->3)-beta-D-galactosyl-(1->4)-beta-D-glucosyl-(1<->1')-ceramide + GDP + H(+) [RHEA:48388]
  an alpha-L-Fuc-(1->2)-beta-D-Gal-(1->4)-beta-D-GlcNAc derivative + GDP-beta-L-fucose = an alpha-L-Fuc-(1->2)-beta-D-Gal-(1->4)-[alpha-L-Fuc-(1->3)]-beta-D-GlcNAc derivative + GDP + H(+) [RHEA:77191]
  beta-D-Gal-(1->4)-beta-D-GlcNAc-(1->3)-beta-D-Gal-(1->4)-D-Glc + GDP-beta-L-fucose = beta-D-Gal-(1->4)-[alpha-L-Fuc-(1->3)]-beta-D-GlcNAc-(1->3)-beta-D-Gal-(1->4)-D-Glc + GDP + H(+) [RHEA:77187]
Member: 4-galactosyl-N-acetylglucosaminide 3-alpha-L-fucosyltransferase (EC 2.4.1.152). Genes: ENSFHEG00000010159.1 (A0A3Q2PAD3)
  an N-acetyl-alpha-neuraminyl-(2->3)-beta-D-galactosyl-(1->4)-N-acetyl-beta-D-glucosaminyl derivative + GDP-beta-L-fucose = an alpha-Neu5Ac-(2->3)-beta-D-Gal-(1->4)-[alpha-L-Fuc-(1->3)]-beta-D-GlcNAc derivative + GDP + H(+) [RHEA:56076]
  a beta-D-galactosyl-(1->4)-N-acetyl-beta-D-glucosaminyl derivative + GDP-beta-L-fucose = a beta-D-galactosyl-(1->4)-[alpha-L-fucosyl-(1->3)]-N-acetyl-beta-D-glucosaminyl derivative + GDP + H(+) [RHEA:14257]
  an alpha-Neu5Ac-(2->3)-beta-D-Gal-(1->4)-beta-D-GlcNAc-(1->3)-beta-D-Gal-(1->4)-beta-D-GlcNAc derivative + GDP-beta-L-fucose = an alpha-Neu5Ac-(2->3)-beta-D-Gal-(1->4)-beta-D-GlcNAc-(1->3)-beta-D-Gal-(1->4)-[alpha-L-Fuc-(1->3)]-beta-D-GlcNAc derivative + GDP + H(+) [RHEA:68044]
  a neolactoside nLc4Cer + GDP-beta-L-fucose = a neolactoside III(3)-alpha-Fuc-nLc4Cer + GDP + H(+) [RHEA:48376]
  alpha-D-galactosyl-(1->3)-beta-D-galactosyl-(1->4)-N-acetyl-beta-D-glucosaminyl-(1->3)-beta-D-galactosyl-(1->4)-beta-D-glucosyl-(1<->1')-ceramide + GDP-beta-L-fucose = a neolactoside IV(3)-alpha-Gal,III(3)-alpha-Fuc-nLc4Cer + GDP + H(+) [RHEA:48380]
  an alpha-L-Fuc-(1->2)-beta-D-Gal-(1->4)-beta-D-GlcNAc derivative + GDP-beta-L-fucose = an alpha-L-Fuc-(1->2)-beta-D-Gal-(1->4)-[alpha-L-Fuc-(1->3)]-beta-D-GlcNAc derivative + GDP + H(+) [RHEA:77191]
  alpha-N-glycoloylneuraminosyl-(2->3)-beta-D-galactosyl-(1->4)-N-acetyl-beta-D-glucosaminyl-(1->3)-beta-D-galactosyl-(1->4)-N-acetyl-beta-D-glucosaminyl-(1->3)-beta-D-galactosyl-(1->4)-beta-D-glucosyl-(1<->1')-ceramide + GDP-beta-L-fucose = alpha-N-glycoloylneuraminosyl-(2->3)-beta-D-galactosyl-(1->4)-N-acetyl-beta-D-glucosaminyl-(1->3)-beta-D-galactosyl-(1->4)-[alpha-L-fucosyl-(1->3)]-N-acetyl-beta-D-glucosaminyl-(1->3)-beta-D-galactosyl-(1->4)-beta-D-glucosyl-(1<->1')-ceramide + GDP + H(+) [RHEA:48388]
  beta-D-Gal-(1->4)-beta-D-GlcNAc-(1->3)-beta-D-Gal-(1->4)-D-Glc + GDP-beta-L-fucose = beta-D-Gal-(1->4)-[alpha-L-Fuc-(1->3)]-beta-D-GlcNAc-(1->3)-beta-D-Gal-(1->4)-D-Glc + GDP + H(+) [RHEA:77187]
Member: 4-galactosyl-N-acetylglucosaminide 3-alpha-L-fucosyltransferase (EC 2.4.1.152). Genes: ENSFHEG00000010159.1 (A0A3Q2U9P0)
  an N-acetyl-alpha-neuraminyl-(2->3)-beta-D-galactosyl-(1->4)-N-acetyl-beta-D-glucosaminyl derivative + GDP-beta-L-fucose = an alpha-Neu5Ac-(2->3)-beta-D-Gal-(1->4)-[alpha-L-Fuc-(1->3)]-beta-D-GlcNAc derivative + GDP + H(+) [RHEA:56076]
  a beta-D-galactosyl-(1->4)-N-acetyl-beta-D-glucosaminyl derivative + GDP-beta-L-fucose = a beta-D-galactosyl-(1->4)-[alpha-L-fucosyl-(1->3)]-N-acetyl-beta-D-glucosaminyl derivative + GDP + H(+) [RHEA:14257]
  an alpha-Neu5Ac-(2->3)-beta-D-Gal-(1->4)-beta-D-GlcNAc-(1->3)-beta-D-Gal-(1->4)-beta-D-GlcNAc derivative + GDP-beta-L-fucose = an alpha-Neu5Ac-(2->3)-beta-D-Gal-(1->4)-beta-D-GlcNAc-(1->3)-beta-D-Gal-(1->4)-[alpha-L-Fuc-(1->3)]-beta-D-GlcNAc derivative + GDP + H(+) [RHEA:68044]
  a neolactoside nLc4Cer + GDP-beta-L-fucose = a neolactoside III(3)-alpha-Fuc-nLc4Cer + GDP + H(+) [RHEA:48376]
  an alpha-L-Fuc-(1->2)-beta-D-Gal-(1->4)-beta-D-GlcNAc derivative + GDP-beta-L-fucose = an alpha-L-Fuc-(1->2)-beta-D-Gal-(1->4)-[alpha-L-Fuc-(1->3)]-beta-D-GlcNAc derivative + GDP + H(+) [RHEA:77191]
  alpha-N-glycoloylneuraminosyl-(2->3)-beta-D-galactosyl-(1->4)-N-acetyl-beta-D-glucosaminyl-(1->3)-beta-D-galactosyl-(1->4)-N-acetyl-beta-D-glucosaminyl-(1->3)-beta-D-galactosyl-(1->4)-beta-D-glucosyl-(1<->1')-ceramide + GDP-beta-L-fucose = alpha-N-glycoloylneuraminosyl-(2->3)-beta-D-galactosyl-(1->4)-N-acetyl-beta-D-glucosaminyl-(1->3)-beta-D-galactosyl-(1->4)-[alpha-L-fucosyl-(1->3)]-N-acetyl-beta-D-glucosaminyl-(1->3)-beta-D-galactosyl-(1->4)-beta-D-glucosyl-(1<->1')-ceramide + GDP + H(+) [RHEA:48388]
  alpha-D-galactosyl-(1->3)-beta-D-galactosyl-(1->4)-N-acetyl-beta-D-glucosaminyl-(1->3)-beta-D-galactosyl-(1->4)-beta-D-glucosyl-(1<->1')-ceramide + GDP-beta-L-fucose = a neolactoside IV(3)-alpha-Gal,III(3)-alpha-Fuc-nLc4Cer + GDP + H(+) [RHEA:48380]
  beta-D-Gal-(1->4)-beta-D-GlcNAc-(1->3)-beta-D-Gal-(1->4)-D-Glc + GDP-beta-L-fucose = beta-D-Gal-(1->4)-[alpha-L-Fuc-(1->3)]-beta-D-GlcNAc-(1->3)-beta-D-Gal-(1->4)-D-Glc + GDP + H(+) [RHEA:77187]
Member: 4-galactosyl-N-acetylglucosaminide 3-alpha-L-fucosyltransferase (EC 2.4.1.152). Genes: ENSFHEG00000019654.1 (A0A3Q2PVJ1)
  an N-acetyl-alpha-neuraminyl-(2->3)-beta-D-galactosyl-(1->4)-N-acetyl-beta-D-glucosaminyl derivative + GDP-beta-L-fucose = an alpha-Neu5Ac-(2->3)-beta-D-Gal-(1->4)-[alpha-L-Fuc-(1->3)]-beta-D-GlcNAc derivative + GDP + H(+) [RHEA:56076]
  a beta-D-galactosyl-(1->4)-N-acetyl-beta-D-glucosaminyl derivative + GDP-beta-L-fucose = a beta-D-galactosyl-(1->4)-[alpha-L-fucosyl-(1->3)]-N-acetyl-beta-D-glucosaminyl derivative + GDP + H(+) [RHEA:14257]
  an alpha-Neu5Ac-(2->3)-beta-D-Gal-(1->4)-beta-D-GlcNAc-(1->3)-beta-D-Gal-(1->4)-beta-D-GlcNAc derivative + GDP-beta-L-fucose = an alpha-Neu5Ac-(2->3)-beta-D-Gal-(1->4)-beta-D-GlcNAc-(1->3)-beta-D-Gal-(1->4)-[alpha-L-Fuc-(1->3)]-beta-D-GlcNAc derivative + GDP + H(+) [RHEA:68044]
  a neolactoside nLc4Cer + GDP-beta-L-fucose = a neolactoside III(3)-alpha-Fuc-nLc4Cer + GDP + H(+) [RHEA:48376]
  an alpha-L-Fuc-(1->2)-beta-D-Gal-(1->4)-beta-D-GlcNAc derivative + GDP-beta-L-fucose = an alpha-L-Fuc-(1->2)-beta-D-Gal-(1->4)-[alpha-L-Fuc-(1->3)]-beta-D-GlcNAc derivative + GDP + H(+) [RHEA:77191]
  beta-D-Gal-(1->4)-beta-D-GlcNAc-(1->3)-beta-D-Gal-(1->4)-D-Glc + GDP-beta-L-fucose = beta-D-Gal-(1->4)-[alpha-L-Fuc-(1->3)]-beta-D-GlcNAc-(1->3)-beta-D-Gal-(1->4)-D-Glc + GDP + H(+) [RHEA:77187]
  alpha-N-glycoloylneuraminosyl-(2->3)-beta-D-galactosyl-(1->4)-N-acetyl-beta-D-glucosaminyl-(1->3)-beta-D-galactosyl-(1->4)-N-acetyl-beta-D-glucosaminyl-(1->3)-beta-D-galactosyl-(1->4)-beta-D-glucosyl-(1<->1')-ceramide + GDP-beta-L-fucose = alpha-N-glycoloylneuraminosyl-(2->3)-beta-D-galactosyl-(1->4)-N-acetyl-beta-D-glucosaminyl-(1->3)-beta-D-galactosyl-(1->4)-[alpha-L-fucosyl-(1->3)]-N-acetyl-beta-D-glucosaminyl-(1->3)-beta-D-galactosyl-(1->4)-beta-D-glucosyl-(1<->1')-ceramide + GDP + H(+) [RHEA:48388]
  alpha-D-galactosyl-(1->3)-beta-D-galactosyl-(1->4)-N-acetyl-beta-D-glucosaminyl-(1->3)-beta-D-galactosyl-(1->4)-beta-D-glucosyl-(1<->1')-ceramide + GDP-beta-L-fucose = a neolactoside IV(3)-alpha-Gal,III(3)-alpha-Fuc-nLc4Cer + GDP + H(+) [RHEA:48380]
Member. Genes: ENSFHEG00000008962.1 (A0A3Q2P7G4), ENSFHEG00000022580.1 (A0A3Q2R1V2)
  N(4)-(alpha-D-Man-(1->2)-alpha-D-Man-(1->2)-alpha-D-Man-(1->3)-[alpha-D-Man-(1->2)-alpha-D-Man-(1->3)-[alpha-D-Man-(1->2)-alpha-D-Man-(1->6)]-alpha-D-Man-(1->6)]-beta-D-Man-(1->4)-beta-D-GlcNAc-(1->4)-beta-D-GlcNAc)-L-asparaginyl-[protein] (N-glucan mannose isomer 9A1,2,3B1,2,3) + UDP-alpha-D-glucose = N(4)-(alpha-D-Glc-(1->3)-alpha-D-Man-(1->2)-alpha-D-Man-(1->2)-alpha-D-Man-(1->3)-[alpha-D-Man-(1->2)-alpha-D-Man-(1->3)-[alpha-D-Man-(1->2)-alpha-D-Man-(1->6)]-alpha-D-Man-(1->6)]-beta-D-Man-(1->4)-beta-D-GlcNAc-(1->4)-beta-D-GlcNAc)-L-asparaginyl-[protein] + UDP + H(+) [RHEA:61304]
Member: peptide-O-fucosyltransferase (EC 2.4.1.221). Genes: ENSFHEG00000009418.1 (A0A3Q2QGL3)
  L-seryl-[protein] + GDP-beta-L-fucose = 3-O-(alpha-L-fucosyl)-L-seryl-[protein] + GDP + H(+) [RHEA:63644]
  L-threonyl-[protein] + GDP-beta-L-fucose = 3-O-(alpha-L-fucosyl)-L-threonyl-[protein] + GDP + H(+) [RHEA:70491]
Member: peptide-O-fucosyltransferase (EC 2.4.1.221). Genes: ENSFHEG00000012240.1 (A0A146P4I9), ENSFHEG00000007786.1 (A0A3Q2T076)
  L-threonyl-[protein] + GDP-beta-L-fucose = 3-O-(alpha-L-fucosyl)-L-threonyl-[protein] + GDP + H(+) [RHEA:70491]
  L-seryl-[protein] + GDP-beta-L-fucose = 3-O-(alpha-L-fucosyl)-L-seryl-[protein] + GDP + H(+) [RHEA:63644]
Member: peptide-O-fucosyltransferase (EC 2.4.1.221); 4-galactosyl-N-acetylglucosaminide 3-alpha-L-fucosyltransferase (EC 2.4.1.152). Genes: ENSFHEG00000005964.1 (A0A3Q2QBZ4)
  L-threonyl-[protein] + GDP-beta-L-fucose = 3-O-(alpha-L-fucosyl)-L-threonyl-[protein] + GDP + H(+) [RHEA:70491]
  L-seryl-[protein] + GDP-beta-L-fucose = 3-O-(alpha-L-fucosyl)-L-seryl-[protein] + GDP + H(+) [RHEA:63644]
  an N-acetyl-alpha-neuraminyl-(2->3)-beta-D-galactosyl-(1->4)-N-acetyl-beta-D-glucosaminyl derivative + GDP-beta-L-fucose = an alpha-Neu5Ac-(2->3)-beta-D-Gal-(1->4)-[alpha-L-Fuc-(1->3)]-beta-D-GlcNAc derivative + GDP + H(+) [RHEA:56076]
  a beta-D-galactosyl-(1->4)-N-acetyl-beta-D-glucosaminyl derivative + GDP-beta-L-fucose = a beta-D-galactosyl-(1->4)-[alpha-L-fucosyl-(1->3)]-N-acetyl-beta-D-glucosaminyl derivative + GDP + H(+) [RHEA:14257]
  an alpha-Neu5Ac-(2->3)-beta-D-Gal-(1->4)-beta-D-GlcNAc-(1->3)-beta-D-Gal-(1->4)-beta-D-GlcNAc derivative + GDP-beta-L-fucose = an alpha-Neu5Ac-(2->3)-beta-D-Gal-(1->4)-beta-D-GlcNAc-(1->3)-beta-D-Gal-(1->4)-[alpha-L-Fuc-(1->3)]-beta-D-GlcNAc derivative + GDP + H(+) [RHEA:68044]
  an alpha-Neu5Ac-(2->3)-beta-D-Gal-(1->4)-beta-D-GlcNAc6S derivative + GDP-beta-L-fucose = an alpha-Neu5Ac-(2->3)-beta-D-Gal-(1->4)-[alpha-L-Fuc-(1->3)]-beta-D-GlcNAc6S derivative + GDP + H(+) [RHEA:62004]
Member: polyprenal reductase (EC 1.3.1.94); 3-oxo-5alpha-steroid 4-dehydrogenase (NADP(+)) (EC 1.3.1.22). Genes: ENSFHEG00000014010.1 (A0A3Q2QP28)
  a di-trans,poly-cis-dolichal + NADP(+) = a di-trans,poly-cis-polyprenal + NADPH + H(+) [RHEA:80727]
  17beta-hydroxy-5alpha-androstan-3-one + NADP(+) = testosterone + NADPH + H(+) [RHEA:50820]
  androst-4-ene-3,17-dione + NADPH + H(+) = 5alpha-androstan-3,17-dione + NADP(+) [RHEA:50816]
  a 3-oxo-5alpha-steroid + NADP(+) = a 3-oxo-Delta(4)-steroid + NADPH + H(+) [RHEA:54384]
Other members. Genes: ENSFHEG00000009574.1 (A0A146P7M5), ENSFHEG00000004611.1 (A0A146VID1), ENSFHEG00000005553.1 (A0A146X5B1), ENSFHEG00000020673.1 (A0A146ZYC9), ENSFHEG00000005835.1 (A0A147AB39), ENSFHEG00000012973.1 (A0A147ABN2), ENSFHEG00000011929.1 (A0A147AP25), ENSFHEG00000023426.1 (A0A3Q2NME2), ENSFHEG00000023427.1 (A0A3Q2NMG0), ENSFHEG00000003988.1 (A0A3Q2NUV0), ENSFHEG00000008378.1 (A0A3Q2P598), ENSFHEG00000010368.1 (A0A3Q2P9V4), ENSFHEG00000010698.1 (A0A3Q2PA56), ENSFHEG00000010801.1 (A0A3Q2PA57), ENSFHEG00000011770.1 (A0A3Q2PEC3), ENSFHEG00000016293.1 (A0A3Q2PPJ3), ENSFHEG00000018405.1 (A0A3Q2PU86), ENSFHEG00000021458.1 (A0A3Q2PZZ2), ENSFHEG00000021712.1 (A0A3Q2Q0T0), ENSFHEG00000021901.1 (A0A3Q2Q1X6), ENSFHEG00000000673.1 (A0A3Q2Q2B3), ENSFHEG00000002703.1 (A0A3Q2Q8H4), ENSFHEG00000004146.1 (A0A3Q2QA22), ENSFHEG00000005771.1 (A0A3Q2QAY7), ENSFHEG00000006731.1 (A0A3Q2QD46), ENSFHEG00000006829.1 (A0A3Q2QDC7), ENSFHEG00000000180.1 (A0A3Q2QET3), ENSFHEG00000015287.1 (A0A3Q2QQE5), ENSFHEG00000016673.1 (A0A3Q2QSV8), ENSFHEG00000017125.1 (A0A3Q2QTJ8), ENSFHEG00000006288.1 (A0A3Q2SXM3), ENSFHEG00000006460.1 (A0A3Q2SXW8), ENSFHEG00000021587.1 (A0A3Q2TS78), ENSFHEG00000021604.1 (A0A3Q2TSB2)
